MapMan bin: Secondary metabolism > phenolics > p-coumaroyl-CoA biosynthesis > p-coumarate:CoA ligase (4CL)
Species: Quercus lobata
Database: MapMan bin assignment (PLAZA 5.0)
Identifier: 9.2.1.3
Parent bin: Secondary metabolism > phenolics > p-coumaroyl-CoA biosynthesis

Genes assigned to this bin (3):
- LOC115959909 (4-coumarate--CoA ligase 2-like)
- LOC115977413 (4-coumarate--CoA ligase 1-like)
- LOC115991786 (4-coumarate--CoA ligase 2-like)
